Organism: Mionectes macconnelli. Proteins placed by automatic annotation (unreviewed entries).

Sub-pathway: phosphatidylglycerol from CDP-diacylglycerol
Step 1 of 2: CDP-diacylglycerol--glycerol-3-phosphate 1-phosphatidyltransferase (EC 2.7.8.5). Genes: Pgs1 (MIOMAC_R07186, A0A7K5KL36)
  a CDP-1,2-diacyl-sn-glycerol + sn-glycerol 3-phosphate = a 1,2-diacyl-sn-glycero-3-phospho-(1'-sn-glycero-3'-phosphate) + CMP + H(+) [RHEA:12593]

Pathway: phosphatidylglycerol biosynthesis (phospholipid metabolism) in Mionectes macconnelli.
